Pathway: Ribosome biogenesis in eukaryotes - Dechloromonas aquae
KEGG pathway daj03008
Organism: Dechloromonas aquae (Prokaryotes > Bacteria > Betaproteobacteria > Dechloromonas)
Derived from the reference map by orthology, which does not show that the pathway is active here.
Only part of this genome's gene assignments is listed here.
Class: Genetic Information Processing > Translation

## Genes
rnc (VX159_06825): ribonuclease III [K03685; EC 3.1.26.3]
orn (VX159_10820): oligoribonuclease [K13288; EC 3.1.-.-]
